Organism: Streptomyces qinzhouensis. Proteins placed by automatic annotation (unreviewed entries).

Sub-pathway: 2-amino-4-hydroxy-6-hydroxymethyl-7,8-dihydropteridine diphosphate from 7,8-dihydroneopterin triphosphate
Step 3 of 4: dihydroneopterin aldolase (EC 4.1.2.25). Genes: folB (FQU76_19435, A0A5B8JAD4)
  7,8-dihydroneopterin = 6-hydroxymethyl-7,8-dihydropterin + glycolaldehyde [RHEA:10540]
Step 4 of 4: 2-amino-4-hydroxy-6-hydroxymethyldihydropteridine diphosphokinase (EC 2.7.6.3). Genes: folK (FQU76_19430, A0A5B8J911)
  6-hydroxymethyl-7,8-dihydropterin + ATP = (7,8-dihydropterin-6-yl)methyl diphosphate + AMP + H(+) [RHEA:11412]

Sub-pathway: 7,8-dihydrofolate from 2-amino-4-hydroxy-6-hydroxymethyl-7,8-dihydropteridine diphosphate and 4-aminobenzoate
Step 1 of 2: dihydropteroate synthase (EC 2.5.1.15). Genes: folP (FQU76_19445, A0A5B8II06)
  (7,8-dihydropterin-6-yl)methyl diphosphate + 4-aminobenzoate = 7,8-dihydropteroate + diphosphate [RHEA:19949]

Not placed at a step:
Other members. Genes: folP (FQU76_22800, A0A5B8JAJ4)

Pathway: tetrahydrofolate biosynthesis (cofactor biosynthesis) in Streptomyces qinzhouensis.
